RNA processing > organelle machinery > pre-mRNA splicing > plastidial RNA splicing > group-II intron splicing
Petunia axillaris, MapMan bin assignment (PLAZA 5.0)

Identifier: 16.11.4.1.1
Parent bin: RNA processing > organelle machinery > pre-mRNA splicing > plastidial RNA splicing
Child terms with annotated genes: RNA processing > organelle machinery > pre-mRNA splicing > plastidial RNA splicing > group-II intron splicing > maturase (MatK) (1); RNA processing > organelle machinery > pre-mRNA splicing > plastidial RNA splicing > group-II intron splicing > splicing factor (WSL4) (1); RNA processing > organelle machinery > pre-mRNA splicing > plastidial RNA splicing > group-II intron splicing > splicing factor (PBF2) (1); RNA processing > organelle machinery > pre-mRNA splicing > plastidial RNA splicing > group-II intron splicing > ribonuclease (RNC1) (1); RNA processing > organelle machinery > pre-mRNA splicing > plastidial RNA splicing > group-II intron splicing > RNA helicase (ISE2) (1); RNA processing > organelle machinery > pre-mRNA splicing > plastidial RNA splicing > group-II intron splicing > basal splicing factor (WTF1) (1); RNA processing > organelle machinery > pre-mRNA splicing > plastidial RNA splicing > group-II intron splicing > basal splicing factor (RH3) (1); RNA processing > organelle machinery > pre-mRNA splicing > plastidial RNA splicing > group-II intron splicing > splicing factor (mTERF4) (1); RNA processing > organelle machinery > pre-mRNA splicing > plastidial RNA splicing > group-II intron splicing > splicing factor (THA8) (1); RNA processing > organelle machinery > pre-mRNA splicing > plastidial RNA splicing > group-II intron splicing > splicing factor (CRS1) (1); RNA processing > organelle machinery > pre-mRNA splicing > plastidial RNA splicing > group-II intron splicing > CRS2-CAF splicing factor complexes (2)

RNA processing > organelle machinery > pre-mRNA splicing > plastidial RNA splicing > group-II intron splicing > maturase (MatK) (1):
Peaxi162Scf00219g00048

RNA processing > organelle machinery > pre-mRNA splicing > plastidial RNA splicing > group-II intron splicing > splicing factor (WSL4) (1):
Peaxi162Scf01212g00003

RNA processing > organelle machinery > pre-mRNA splicing > plastidial RNA splicing > group-II intron splicing > splicing factor (PBF2) (1):
Peaxi162Scf00954g00025

RNA processing > organelle machinery > pre-mRNA splicing > plastidial RNA splicing > group-II intron splicing > ribonuclease (RNC1) (1):
Peaxi162Scf00365g00936

RNA processing > organelle machinery > pre-mRNA splicing > plastidial RNA splicing > group-II intron splicing > RNA helicase (ISE2) (1):
Peaxi162Scf00828g00118

RNA processing > organelle machinery > pre-mRNA splicing > plastidial RNA splicing > group-II intron splicing > basal splicing factor (WTF1) (1):
Peaxi162Scf00786g00442

RNA processing > organelle machinery > pre-mRNA splicing > plastidial RNA splicing > group-II intron splicing > basal splicing factor (RH3) (1):
Peaxi162Scf00071g00129

RNA processing > organelle machinery > pre-mRNA splicing > plastidial RNA splicing > group-II intron splicing > splicing factor (mTERF4) (1):
Peaxi162Scf00643g00011

RNA processing > organelle machinery > pre-mRNA splicing > plastidial RNA splicing > group-II intron splicing > splicing factor (THA8) (1):
Peaxi162Scf00047g00009

RNA processing > organelle machinery > pre-mRNA splicing > plastidial RNA splicing > group-II intron splicing > splicing factor (CRS1) (1):
Peaxi162Scf00394g00815

RNA processing > organelle machinery > pre-mRNA splicing > plastidial RNA splicing > group-II intron splicing > CRS2-CAF splicing factor complexes (2):
Peaxi162Scf00086g01321, Peaxi162Scf00394g00715
